A KEGG organism pathway
Organism: Austrofundulus limnaeus (annual killifish) (Eukaryotes > Animals > Fishes > other Teleostei)
The steps and any description are KEGG's general ones. This genome's genes are matched to them by orthology.

## Reactions
- L-Tyrosine => L-Tyrosyl-tRNA(Tyr). ATP + L-Tyrosine + tRNA(Tyr) <=> AMP + Diphosphate + L-Tyrosyl-tRNA(Tyr) (R02918, EC 6.1.1.1). Catalysed by tyrosyl-tRNA synthetase: yars1 (106526493), yars2 (106528188).
- L-Alanine => L-Alanyl-tRNA. ATP + L-Alanine + tRNA(Ala) <=> AMP + Diphosphate + L-Alanyl-tRNA (R03038, EC 6.1.1.7). Catalysed by alanyl-tRNA synthetase: aars1 (106526108), aars2 (106532402).
- L-Arginine => L-Arginyl-tRNA(Arg). ATP + L-Arginine + tRNA(Arg) <=> AMP + Diphosphate + L-Arginyl-tRNA(Arg) (R03646, EC 6.1.1.19). Catalysed by arginyl-tRNA synthetase: rars1 (106514676), rars2 (106525683).
- L-Asparagine => L-Asparaginyl-tRNA(Asn). ATP + L-Asparagine + tRNA(Asn) <=> AMP + Diphosphate + L-Asparaginyl-tRNA(Asn) (R03648, EC 6.1.1.22). Catalysed by asparaginyl-tRNA synthetase: nars2 (106520593), nars1 (106530889).
- L-Asparaginyl-tRNA(Asn) => L-Aspartyl-tRNA(Asn). L-Asparaginyl-tRNA(Asn) + L-Glutamate + Orthophosphate + ADP <=> L-Aspartyl-tRNA(Asn) + L-Glutamine + ATP + H2O (R04212, EC 6.3.5.6). Catalysed by aspartyl-tRNA(Asn)/glutamyl-tRNA(Gln) amidotransferase subunit A: qrsl1 (106518934); aspartyl-tRNA(Asn)/glutamyl-tRNA(Gln) amidotransferase subunit B: gatb (106526170); aspartyl-tRNA(Asn)/glutamyl-tRNA(Gln) amidotransferase subunit C: gatc (106521696).
- L-Cysteine => L-Cysteinyl-tRNA(Cys). ATP + L-Cysteine + tRNA(Cys) <=> AMP + Diphosphate + L-Cysteinyl-tRNA(Cys) (R03650, EC 6.1.1.16). Catalysed by cysteinyl-tRNA synthetase: cars1 (106533432), 106535324.
- L-Glutamine => Glutaminyl-tRNA. ATP + L-Glutamine + tRNA(Gln) <=> AMP + Diphosphate + Glutaminyl-tRNA (R03652, EC 6.1.1.18). Catalysed by glutaminyl-tRNA synthetase: qars1 (106522934).
- Glutaminyl-tRNA => L-Glutamyl-tRNA(Gln). Glutaminyl-tRNA + L-Glutamate + Orthophosphate + ADP <=> L-Glutamyl-tRNA(Gln) + L-Glutamine + ATP + H2O (R03905, EC 6.3.5.7). Catalysed by aspartyl-tRNA(Asn)/glutamyl-tRNA(Gln) amidotransferase subunit A: qrsl1; aspartyl-tRNA(Asn)/glutamyl-tRNA(Gln) amidotransferase subunit B: gatb; aspartyl-tRNA(Asn)/glutamyl-tRNA(Gln) amidotransferase subunit C: gatc.
- Glycine => Glycyl-tRNA(Gly). ATP + Glycine + tRNA(Gly) <=> AMP + Diphosphate + Glycyl-tRNA(Gly) (R03654, EC 6.1.1.14). Catalysed by glycyl-tRNA synthetase: gars1 (106513385).
- L-Histidine => L-Histidyl-tRNA(His). ATP + L-Histidine + tRNA(His) <=> AMP + Diphosphate + L-Histidyl-tRNA(His) (R03655, EC 6.1.1.21). Catalysed by histidyl-tRNA synthetase: 106533535, hars (106536013).
- L-Isoleucine => L-Isoleucyl-tRNA(Ile). ATP + L-Isoleucine + tRNA(Ile) <=> AMP + Diphosphate + L-Isoleucyl-tRNA(Ile) (R03656, EC 6.1.1.5). Catalysed by isoleucyl-tRNA synthetase: iars1 (106514713), iars2 (106518895).
- L-Leucine => L-Leucyl-tRNA. ATP + L-Leucine + tRNA(Leu) <=> AMP + Diphosphate + L-Leucyl-tRNA (R03657, EC 6.1.1.4). Catalysed by leucyl-tRNA synthetase: lars1b (106524946), lars2 (106527903).
- L-Lysine => L-Lysyl-tRNA. ATP + L-Lysine + tRNA(Lys) <=> AMP + Diphosphate + L-Lysyl-tRNA (R03658, EC 6.1.1.6). Catalysed by lysyl-tRNA synthetase, class II: kars1 (106531390).
- L-Methionine => L-Methionyl-tRNA. ATP + L-Methionine + tRNA(Met) <=> AMP + Diphosphate + L-Methionyl-tRNA (R03659, EC 6.1.1.10). Catalysed by methionyl-tRNA synthetase: mars2 (106514492), mars1 (106514741).
- L-Phenylalanine => L-Phenylalanyl-tRNA(Phe). ATP + L-Phenylalanine + tRNA(Phe) <=> AMP + Diphosphate + L-Phenylalanyl-tRNA(Phe) (R03660, EC 6.1.1.20). Catalysed by phenylalanyl-tRNA synthetase alpha chain: farsa (106511114), fars2 (106533389), 106534633, 106535124; phenylalanyl-tRNA synthetase beta chain: farsb (106523277).
- L-Proline => L-Prolyl-tRNA(Pro). ATP + L-Proline + tRNA(Pro) <=> AMP + Diphosphate + L-Prolyl-tRNA(Pro) (R03661, EC 6.1.1.15). Catalysed by prolyl-tRNA synthetase: pars2 (106516837); bifunctional glutamyl/prolyl-tRNA synthetase: eprs1 (106524266).
- L-Serine => L-Seryl-tRNA(Ser). ATP + L-Serine + tRNA(Ser) <=> AMP + Diphosphate + L-Seryl-tRNA(Ser) (R03662, EC 6.1.1.11). Catalysed by seryl-tRNA synthetase: sars1 (106527005), sars2 (106536948).
- L-Threonine => L-Threonyl-tRNA(Thr). ATP + L-Threonine + tRNA(Thr) <=> AMP + Diphosphate + L-Threonyl-tRNA(Thr) (R03663, EC 6.1.1.3). Catalysed by threonyl-tRNA synthetase: tars2 (106515083), tars1 (106519879), tars3 (106530473).
- L-Tryptophan => L-Tryptophanyl-tRNA(Trp). ATP + L-Tryptophan + tRNA(Trp) <=> AMP + Diphosphate + L-Tryptophanyl-tRNA(Trp) (R03664, EC 6.1.1.2). Catalysed by tryptophanyl-tRNA synthetase: wars1 (106522223), wars2 (106531917), 106537239.
- L-Valine => L-Valyl-tRNA(Val). ATP + L-Valine + tRNA(Val) <=> AMP + Diphosphate + L-Valyl-tRNA(Val) (R03665, EC 6.1.1.9). Catalysed by valyl-tRNA synthetase: vars1 (106521036), vars2 (106531006).
- L-Aspartate => L-Aspartyl-tRNA(Asp). tRNA(Asp) + L-Aspartate + ATP <=> L-Aspartyl-tRNA(Asp) + Diphosphate + AMP (R05577, EC 6.1.1.12). Catalysed by aspartyl-tRNA synthetase: dars2 (106524911); aspartyl-tRNA synthetase: dars1 (106525765).
- L-Glutamate => L-Glutamyl-tRNA(Glu). tRNA(Glu) + L-Glutamate + ATP <=> L-Glutamyl-tRNA(Glu) + Diphosphate + AMP (R05578, EC 6.1.1.17). Catalysed by glutamyl-tRNA synthetase: ears2 (106522711); bifunctional glutamyl/prolyl-tRNA synthetase: eprs1.
- L-Serine => L-Seryl-tRNA(Sec). ATP + L-Serine + tRNA(Sec) <=> AMP + Diphosphate + L-Seryl-tRNA(Sec) (R08218, EC 6.1.1.11). Catalysed by seryl-tRNA synthetase: sars1, sars2.
- L-Seryl-tRNA(Sec) => O-Phosphoseryl-tRNA(Sec). L-Seryl-tRNA(Sec) + ATP <=> O-Phosphoseryl-tRNA(Sec) + ADP (R08223, EC 2.7.1.164). Catalysed by O-phosphoseryl-tRNA(Sec) kinase: pstk (106516589).
- O-Phosphoseryl-tRNA(Sec) => L-Selenocysteinyl-tRNA(Sec). O-Phosphoseryl-tRNA(Sec) + Selenophosphoric acid + H2O <=> L-Selenocysteinyl-tRNA(Sec) + 2 Orthophosphate (R08224, EC 2.9.1.2). Catalysed by O-phospho-L-seryl-tRNASec:L-selenocysteinyl-tRNA synthase: sepsecs (106514863).

## Compounds on the reference map, across all species
L-Glutamate; Glycine; L-Alanine; L-Lysine; L-Aspartate; L-Arginine; L-Glutamine; L-Serine; L-Methionine; L-Tryptophan; L-Phenylalanine; L-Tyrosine; L-Cysteine; Tetrahydrofolate; L-Leucine; L-Histidine; L-Proline; L-Asparagine; L-Valine; L-Threonine; 10-Formyltetrahydrofolate; L-Isoleucine; L-Alanyl-tRNA; O-Phospho-L-serine; L-Lysyl-tRNA; L-Leucyl-tRNA; L-Arginyl-tRNA(Arg); Glutaminyl-tRNA; Glycyl-tRNA(Gly); L-Methionyl-tRNA; L-Seryl-tRNA(Ser); L-Valyl-tRNA(Val); L-Prolyl-tRNA(Pro); L-Tyrosyl-tRNA(Tyr); L-Aspartyl-tRNA(Asp); L-Glutamyl-tRNA(Glu); L-Histidyl-tRNA(His); L-Threonyl-tRNA(Thr); L-Cysteinyl-tRNA(Cys); L-Isoleucyl-tRNA(Ile); N-Formylmethionyl-tRNA; L-Asparaginyl-tRNA(Asn); L-Phenylalanyl-tRNA(Phe); L-Tryptophanyl-tRNA(Trp); L-Glutamyl-tRNA(Gln); L-Aspartyl-tRNA(Asn); L-Seryl-tRNA(Sec); L-Selenocysteinyl-tRNA(Sec); L-Pyrrolysine; O-Phosphoseryl-tRNA(Sec); O-Phosphoseryl-tRNA(Cys); L-Pyrrolysyl-tRNA(Pyl)

This pathway is Aminoacyl-tRNA biosynthesis - Austrofundulus limnaeus (annual killifish).
KEGG pathway alim00970
Class: Genetic Information Processing > Translation

## Related pathways
- Alanine, aspartate and glutamate metabolism; Glycine, serine and threonine metabolism; Cysteine and methionine metabolism; Valine, leucine and isoleucine biosynthesis; Arginine and proline metabolism; Histidine metabolism; Tryptophan metabolism; Phenylalanine, tyrosine and tryptophan biosynthesis
